# Spipo14G0034500 targets (part 2 of 2)

Organism: Spirodela polyrhiza
Source: PlantRegMap
Method: promoter scan with the factor's binding motif, no further support

Genes with the motif in their promoter, continued:
Spipo22G0036400 Spipo22G0036800 Spipo22G0037200 Spipo22G0037800 Spipo22G0038100 Spipo22G0038400 Spipo22G0039000 Spipo22G0039100 Spipo22G0039800 Spipo22G0040800 Spipo22G0041600 Spipo22G0042400 Spipo22G0044000 Spipo22G0044100 Spipo22G0045400 Spipo23G0002100 Spipo23G0002400 Spipo23G0002700 Spipo23G0004400 Spipo23G0004600 Spipo23G0006400 Spipo23G0006500 Spipo23G0007300 Spipo23G0008900 Spipo23G0009300
Spipo23G0009400 Spipo23G0010900 Spipo23G0011400 Spipo23G0011500 Spipo23G0011600 Spipo23G0012200 Spipo23G0015400 Spipo23G0015600 Spipo23G0015900 Spipo23G0016000 Spipo23G0016700 Spipo23G0017300 Spipo23G0018800 Spipo23G0019000 Spipo23G0019600 Spipo23G0022200 Spipo23G0023100 Spipo23G0023200 Spipo23G0023300 Spipo23G0024800 Spipo23G0025400 Spipo23G0027500 Spipo23G0027600 Spipo23G0028000 Spipo23G0029300
Spipo23G0029600 Spipo23G0030600 Spipo23G0031700 Spipo23G0032200 Spipo23G0032800 Spipo23G0034600 Spipo23G0034700 Spipo23G0035700 Spipo23G0036100 Spipo23G0038000 Spipo23G0039900 Spipo23G0040500 Spipo23G0042400 Spipo23G0043700 Spipo23G0043800 Spipo23G0044200 Spipo24G0000500 Spipo24G0001400 Spipo24G0001700 Spipo24G0003400 Spipo24G0003500 Spipo24G0004000 Spipo24G0004100 Spipo24G0004200 Spipo24G0004300
Spipo24G0004600 Spipo24G0005100 Spipo24G0006000 Spipo24G0007100 Spipo24G0007700 Spipo24G0008600 Spipo24G0008800 Spipo24G0009100 Spipo24G0009800 Spipo24G0010200 Spipo24G0010500 Spipo24G0010700 Spipo24G0011000 Spipo24G0011100 Spipo24G0012100 Spipo24G0012700 Spipo24G0013400 Spipo24G0013600 Spipo24G0013700 Spipo24G0013800 Spipo24G0015700 Spipo24G0016400 Spipo24G0016800 Spipo24G0017300 Spipo24G0017900
Spipo24G0018500 Spipo24G0019100 Spipo24G0019400 Spipo24G0020100 Spipo24G0021400 Spipo24G0022200 Spipo24G0022900 Spipo24G0023500 Spipo24G0023700 Spipo24G0024500 Spipo24G0024600 Spipo24G0026200 Spipo24G0026700 Spipo24G0027400 Spipo24G0028700 Spipo24G0029300 Spipo24G0029500 Spipo24G0029800 Spipo24G0029900 Spipo25G0000700 Spipo25G0002500 Spipo25G0002600 Spipo25G0003000 Spipo25G0003100 Spipo25G0003900
Spipo25G0004000 Spipo25G0004400 Spipo25G0005000 Spipo25G0006100 Spipo25G0006200 Spipo25G0006700 Spipo25G0008000 Spipo25G0008700 Spipo25G0009400 Spipo25G0009800 Spipo25G0009900 Spipo25G0010500 Spipo25G0010900 Spipo25G0011300 Spipo25G0011400 Spipo25G0011900 Spipo25G0014300 Spipo25G0014800 Spipo25G0016000 Spipo25G0016400 Spipo25G0017700 Spipo25G0017900 Spipo25G0018600 Spipo25G0018900 Spipo25G0019100
Spipo25G0019800 Spipo26G0000600 Spipo26G0001100 Spipo26G0002300 Spipo26G0002400 Spipo26G0002600 Spipo26G0003700 Spipo26G0004600 Spipo26G0004700 Spipo26G0005300 Spipo26G0007100 Spipo26G0007400 Spipo26G0008200 Spipo26G0008300 Spipo26G0008900 Spipo26G0009400 Spipo26G0011100 Spipo26G0011600 Spipo26G0012500 Spipo26G0013000 Spipo26G0013700 Spipo26G0015200 Spipo26G0016900 Spipo26G0017100 Spipo26G0017600
Spipo26G0017700 Spipo26G0018700 Spipo26G0019700 Spipo26G0019800 Spipo26G0020200 Spipo26G0020900 Spipo26G0021100 Spipo26G0021800 Spipo26G0022800 Spipo26G0023300 Spipo26G0024700 Spipo26G0025900 Spipo26G0026000 Spipo26G0027200 Spipo26G0027500 Spipo26G0027800 Spipo26G0029400 Spipo26G0029500 Spipo27G0000300 Spipo27G0000500 Spipo27G0000600 Spipo27G0001000 Spipo27G0001300 Spipo27G0001400 Spipo27G0001500
Spipo27G0001700 Spipo27G0002100 Spipo27G0002200 Spipo27G0002300 Spipo27G0002500 Spipo27G0002600 Spipo27G0003600 Spipo27G0003700 Spipo27G0003900 Spipo27G0004900 Spipo27G0005400 Spipo27G0005600 Spipo27G0006000 Spipo27G0006300 Spipo27G0006400 Spipo27G0009000 Spipo27G0009200 Spipo27G0009300 Spipo27G0010300 Spipo27G0012100 Spipo27G0012700 Spipo27G0012800 Spipo27G0013800 Spipo27G0014900 Spipo27G0015400
Spipo27G0016600 Spipo27G0017000 Spipo27G0018300 Spipo27G0019300 Spipo27G0019700 Spipo27G0021100 Spipo27G0021500 Spipo27G0021900 Spipo28G0000100 Spipo28G0000200 Spipo28G0000500 Spipo28G0001300 Spipo28G0001700 Spipo28G0001800 Spipo28G0002300 Spipo28G0003300 Spipo28G0004100 Spipo28G0004300 Spipo28G0005200 Spipo28G0005300 Spipo28G0005800 Spipo28G0006500 Spipo28G0006600 Spipo28G0006800 Spipo28G0007000
Spipo28G0007200 Spipo28G0007700 Spipo28G0008500 Spipo28G0008600 Spipo28G0009700 Spipo28G0010300 Spipo28G0010800 Spipo28G0011900 Spipo28G0013400 Spipo28G0015200 Spipo28G0018600 Spipo28G0018800 Spipo28G0019700 Spipo28G0019800 Spipo28G0021600 Spipo28G0022500 Spipo28G0023700 Spipo28G0023800 Spipo28G0024200 Spipo28G0024900 Spipo28G0025000 Spipo28G0025400 Spipo28G0026300 Spipo28G0026800 Spipo29G0000400
Spipo29G0001400 Spipo29G0003900 Spipo29G0004000 Spipo29G0004800 Spipo29G0006200 Spipo29G0006500 Spipo29G0006600 Spipo29G0006700 Spipo29G0007800 Spipo29G0008600 Spipo29G0009500 Spipo29G0010300 Spipo29G0010600 Spipo29G0013200 Spipo29G0014300 Spipo29G0015900 Spipo29G0016000 Spipo29G0016300 Spipo29G0018000 Spipo29G0019600 Spipo29G0020300 Spipo29G0021000 Spipo29G0021500 Spipo29G0021600 Spipo29G0022000
Spipo29G0022200 Spipo29G0024400 Spipo29G0025000 Spipo29G0025400 Spipo29G0025500 Spipo29G0028000 Spipo29G0029000 Spipo2G0002500 Spipo2G0002600 Spipo2G0002800 Spipo2G0003000 Spipo2G0003200 Spipo2G0004700 Spipo2G0007800 Spipo2G0009200 Spipo2G0010500 Spipo2G0011400 Spipo2G0012900 Spipo2G0013200 Spipo2G0013400 Spipo2G0013600 Spipo2G0013700 Spipo2G0014400 Spipo2G0014500 Spipo2G0014700
Spipo2G0015900 Spipo2G0016000 Spipo2G0016200 Spipo2G0016700 Spipo2G0017300 Spipo2G0017500 Spipo2G0017900 Spipo2G0018300 Spipo2G0018900 Spipo2G0020300 Spipo2G0021700 Spipo2G0021900 Spipo2G0023100 Spipo2G0023300 Spipo2G0023700 Spipo2G0024100 Spipo2G0024700 Spipo2G0024900 Spipo2G0025500 Spipo2G0026100 Spipo2G0026200 Spipo2G0026300 Spipo2G0026500 Spipo2G0026800 Spipo2G0026900
Spipo2G0027100 Spipo2G0028100 Spipo2G0028200 Spipo2G0028300 Spipo2G0028500 Spipo2G0028600 Spipo2G0029600 Spipo2G0030000 Spipo2G0030300 Spipo2G0030400 Spipo2G0031200 Spipo2G0032100 Spipo2G0032300 Spipo2G0032800 Spipo2G0033600 Spipo2G0034300 Spipo2G0034900 Spipo2G0035800 Spipo2G0035900 Spipo2G0036400 Spipo2G0037400 Spipo2G0038500 Spipo2G0038600 Spipo2G0039600 Spipo2G0039800
Spipo2G0043100 Spipo2G0044200 Spipo2G0044500 Spipo2G0045600 Spipo2G0045700 Spipo2G0046100 Spipo2G0046500 Spipo2G0048300 Spipo2G0048500 Spipo2G0048900 Spipo2G0049800 Spipo2G0050200 Spipo2G0050300 Spipo2G0050500 Spipo2G0050900 Spipo2G0051400 Spipo2G0051700 Spipo2G0052000 Spipo2G0055000 Spipo2G0055100 Spipo2G0055200 Spipo2G0055300 Spipo2G0056400 Spipo2G0057000 Spipo2G0059100
Spipo2G0059500 Spipo2G0059600 Spipo2G0060000 Spipo2G0060500 Spipo2G0061100 Spipo2G0061900 Spipo2G0062000 Spipo2G0062100 Spipo2G0062500 Spipo2G0063000 Spipo2G0064300 Spipo2G0064900 Spipo2G0065000 Spipo2G0065300 Spipo2G0066500 Spipo2G0066600 Spipo2G0067100 Spipo2G0067300 Spipo2G0067900 Spipo2G0069800 Spipo2G0071000 Spipo2G0071800 Spipo2G0072700 Spipo2G0074300 Spipo2G0074700
Spipo2G0076600 Spipo2G0077100 Spipo2G0079700 Spipo2G0079800 Spipo2G0080200 Spipo2G0081800 Spipo2G0081900 Spipo2G0082300 Spipo2G0084800 Spipo2G0085100 Spipo2G0086200 Spipo2G0086800 Spipo2G0086900 Spipo2G0089400 Spipo2G0091200 Spipo2G0091300 Spipo2G0091400 Spipo2G0092300 Spipo2G0093300 Spipo2G0095100 Spipo2G0095200 Spipo2G0096500 Spipo2G0098800 Spipo2G0098900 Spipo2G0099800
Spipo2G0100200 Spipo2G0102400 Spipo2G0103900 Spipo2G0105800 Spipo2G0106100 Spipo2G0110100 Spipo2G0110500 Spipo2G0112000 Spipo2G0112200 Spipo2G0112300 Spipo2G0113400 Spipo2G0114600 Spipo2G0114700 Spipo2G0114800 Spipo2G0115100 Spipo2G0116000 Spipo2G0116100 Spipo2G0116500 Spipo2G0116800 Spipo2G0120600 Spipo2G0121900 Spipo2G0122000 Spipo2G0122300 Spipo2G0123500 Spipo2G0124700
Spipo2G0125300 Spipo2G0126300 Spipo2G0126600 Spipo30G0001100 Spipo30G0001300 Spipo30G0001700 Spipo30G0002900 Spipo30G0003600 Spipo30G0003900 Spipo30G0004200 Spipo30G0004400 Spipo30G0006300 Spipo30G0006400 Spipo30G0006800 Spipo30G0007100 Spipo30G0007200 Spipo30G0007600 Spipo30G0007700 Spipo30G0007900 Spipo30G0008000 Spipo30G0008100 Spipo30G0009900 Spipo30G0010400 Spipo30G0011200 Spipo30G0012600
Spipo30G0012800 Spipo30G0013700 Spipo30G0014100 Spipo30G0014600 Spipo30G0015300 Spipo30G0015400 Spipo30G0016000 Spipo30G0016200 Spipo30G0016500 Spipo31G0000300 Spipo31G0000800 Spipo31G0000900 Spipo31G0001200 Spipo31G0002000 Spipo31G0003000 Spipo31G0004000 Spipo31G0004100 Spipo31G0004600 Spipo31G0004900 Spipo31G0005100 Spipo31G0005900 Spipo31G0006000 Spipo31G0006300 Spipo31G0008900 Spipo31G0009200
Spipo31G0009700 Spipo31G0009800 Spipo31G0010200 Spipo31G0011000 Spipo31G0011400 Spipo31G0013000 Spipo31G0013600 Spipo32G0000500 Spipo32G0002500 Spipo32G0002600 Spipo32G0003500 Spipo32G0003600 Spipo32G0004200 Spipo32G0005500 Spipo32G0005900 Spipo32G0006200 Spipo32G0006600 Spipo32G0006800 Spipo32G0007400 Spipo32G0008000 Spipo32G0010200 Spipo32G0011800 Spipo32G0012400 Spipo3G0002100 Spipo3G0002500
Spipo3G0003300 Spipo3G0003500 Spipo3G0004700 Spipo3G0004900 Spipo3G0006300 Spipo3G0007000 Spipo3G0007600 Spipo3G0007700 Spipo3G0008500 Spipo3G0009400 Spipo3G0010800 Spipo3G0011300 Spipo3G0011600 Spipo3G0012000 Spipo3G0013200 Spipo3G0013300 Spipo3G0013500 Spipo3G0015900 Spipo3G0016700 Spipo3G0017300 Spipo3G0017500 Spipo3G0018200 Spipo3G0020800 Spipo3G0022100 Spipo3G0022200
Spipo3G0023500 Spipo3G0024300 Spipo3G0025700 Spipo3G0027200 Spipo3G0029900 Spipo3G0030200 Spipo3G0030300 Spipo3G0030600 Spipo3G0032700 Spipo3G0033600 Spipo3G0033700 Spipo3G0035700 Spipo3G0035800 Spipo3G0036600 Spipo3G0037300 Spipo3G0038700 Spipo3G0038900 Spipo3G0039100 Spipo3G0040700 Spipo3G0041100 Spipo3G0042500 Spipo3G0044200 Spipo3G0044400 Spipo3G0046700 Spipo3G0049800
Spipo3G0049900 Spipo3G0050200 Spipo3G0051800 Spipo3G0051900 Spipo3G0053800 Spipo3G0054200 Spipo3G0054600 Spipo3G0054800 Spipo3G0055000 Spipo3G0055400 Spipo3G0056300 Spipo3G0056700 Spipo3G0057800 Spipo3G0058800 Spipo3G0060100 Spipo3G0060200 Spipo3G0060300 Spipo3G0060400 Spipo3G0060800 Spipo3G0060900 Spipo3G0061100 Spipo3G0061800 Spipo3G0061900 Spipo3G0062100 Spipo3G0062300
Spipo3G0062700 Spipo3G0065600 Spipo3G0065700 Spipo3G0067400 Spipo3G0068900 Spipo3G0069100 Spipo3G0070000 Spipo3G0071100 Spipo3G0071200 Spipo3G0071400 Spipo3G0071800 Spipo3G0071900 Spipo3G0073800 Spipo3G0074200 Spipo3G0074900 Spipo3G0075300 Spipo3G0076100 Spipo3G0076900 Spipo3G0077900 Spipo3G0078200 Spipo3G0078300 Spipo3G0079600 Spipo3G0079900 Spipo3G0080500 Spipo3G0081100
Spipo3G0082700 Spipo3G0083700 Spipo3G0086800 Spipo3G0088000 Spipo3G0088600 Spipo3G0090600 Spipo3G0091100 Spipo3G0091900 Spipo3G0092500 Spipo3G0093600 Spipo3G0095200 Spipo3G0096200 Spipo3G0096400 Spipo3G0096500 Spipo3G0099000 Spipo3G0099100 Spipo3G0100200 Spipo3G0100300 Spipo3G0102100 Spipo3G0104100 Spipo3G0104400 Spipo3G0104700 Spipo3G0104800 Spipo3G0105000 Spipo3G0105700
Spipo3G0106200 Spipo3G0106800 Spipo3G0106900 Spipo3G0107000 Spipo3G0107300 Spipo3G0107600 Spipo3G0111500 Spipo4G0000200 Spipo4G0000500 Spipo4G0001000 Spipo4G0002600 Spipo4G0003000 Spipo4G0003500 Spipo4G0004400 Spipo4G0005500 Spipo4G0006500 Spipo4G0006800 Spipo4G0007300 Spipo4G0008000 Spipo4G0008100 Spipo4G0008300 Spipo4G0008600 Spipo4G0009800 Spipo4G0010200 Spipo4G0010600
Spipo4G0010900 Spipo4G0011200 Spipo4G0011900 Spipo4G0012000 Spipo4G0013100 Spipo4G0013400 Spipo4G0014800 Spipo4G0015200 Spipo4G0015500 Spipo4G0016900 Spipo4G0017200 Spipo4G0018900 Spipo4G0019000 Spipo4G0019100 Spipo4G0019600 Spipo4G0020100 Spipo4G0020200 Spipo4G0020700 Spipo4G0021000 Spipo4G0021200 Spipo4G0021300 Spipo4G0021500 Spipo4G0021900 Spipo4G0023200 Spipo4G0023500
Spipo4G0023600 Spipo4G0024300 Spipo4G0025800 Spipo4G0027400 Spipo4G0028800 Spipo4G0029800 Spipo4G0030500 Spipo4G0031000 Spipo4G0031400 Spipo4G0031600 Spipo4G0033900 Spipo4G0034100 Spipo4G0034300 Spipo4G0034700 Spipo4G0036300 Spipo4G0036500 Spipo4G0037400 Spipo4G0037500 Spipo4G0037800 Spipo4G0038700 Spipo4G0039200 Spipo4G0039400 Spipo4G0041000 Spipo4G0041500 Spipo4G0041600
Spipo4G0042100 Spipo4G0042400 Spipo4G0042900 Spipo4G0043500 Spipo4G0044400 Spipo4G0045100 Spipo4G0045300 Spipo4G0045400 Spipo4G0047300 Spipo4G0048600 Spipo4G0049200 Spipo4G0049700 Spipo4G0052200 Spipo4G0052800 Spipo4G0054600 Spipo4G0055600 Spipo4G0057300 Spipo4G0058300 Spipo4G0058400 Spipo4G0059200 Spipo4G0059700 Spipo4G0060600 Spipo4G0062000 Spipo4G0064600 Spipo4G0065400
Spipo4G0065900 Spipo4G0066700 Spipo4G0068400 Spipo4G0069600 Spipo4G0070000 Spipo4G0072400 Spipo4G0072600 Spipo4G0072700 Spipo4G0073900 Spipo4G0076300 Spipo4G0077300 Spipo4G0077600 Spipo4G0078200 Spipo4G0079200 Spipo4G0079400 Spipo4G0080500 Spipo4G0080600 Spipo4G0083100 Spipo4G0083500 Spipo4G0083900 Spipo4G0084100 Spipo4G0086700 Spipo4G0087300 Spipo4G0087800 Spipo4G0088000
Spipo4G0090100 Spipo4G0090700 Spipo4G0091000 Spipo4G0091800 Spipo4G0092300 Spipo4G0094400 Spipo4G0094800 Spipo4G0095000 Spipo4G0095500 Spipo4G0097100 Spipo4G0099000 Spipo4G0100800 Spipo4G0101800 Spipo4G0102500 Spipo4G0103200 Spipo4G0103500 Spipo4G0104200 Spipo4G0104600 Spipo4G0104700 Spipo4G0104800 Spipo4G0106100 Spipo4G0106200 Spipo4G0106800 Spipo4G0108100 Spipo4G0109900
Spipo4G0111300 Spipo4G0111900 Spipo4G0112300 Spipo4G0112500 Spipo4G0112600 Spipo4G0114600 Spipo4G0115600 Spipo4G0115800 Spipo4G0116300 Spipo4G0116400 Spipo5G0000300 Spipo5G0000800 Spipo5G0002200 Spipo5G0002400 Spipo5G0002900 Spipo5G0005300 Spipo5G0006900 Spipo5G0007400 Spipo5G0007800 Spipo5G0009600 Spipo5G0010200 Spipo5G0010300 Spipo5G0010500 Spipo5G0011100 Spipo5G0012300
Spipo5G0012800 Spipo5G0012900 Spipo5G0013300 Spipo5G0013400 Spipo5G0015400 Spipo5G0015500 Spipo5G0015800 Spipo5G0015900 Spipo5G0016000 Spipo5G0016500 Spipo5G0020300 Spipo5G0020400 Spipo5G0020500 Spipo5G0020700 Spipo5G0020900 Spipo5G0021400 Spipo5G0021800 Spipo5G0024800 Spipo5G0025100 Spipo5G0026000 Spipo5G0026500 Spipo5G0028200 Spipo5G0028300 Spipo5G0029400 Spipo5G0029700
Spipo5G0030000 Spipo5G0030100 Spipo5G0030200 Spipo5G0030700 Spipo5G0031300 Spipo5G0031400 Spipo5G0032800 Spipo5G0032900 Spipo5G0033400 Spipo5G0035300 Spipo5G0035600 Spipo5G0036300 Spipo5G0037400 Spipo5G0038400 Spipo5G0039000 Spipo5G0039600 Spipo5G0040200 Spipo5G0041000 Spipo5G0041500 Spipo5G0041600 Spipo5G0041900 Spipo5G0042000 Spipo5G0042100 Spipo5G0042500 Spipo5G0042700
Spipo5G0042800 Spipo5G0043800 Spipo5G0044000 Spipo5G0044200 Spipo5G0044300 Spipo5G0044700 Spipo5G0045000 Spipo5G0046000 Spipo5G0046200 Spipo5G0046700 Spipo5G0047700 Spipo5G0047900 Spipo5G0048000 Spipo5G0049000 Spipo5G0049500 Spipo5G0049800 Spipo5G0051200 Spipo5G0051300 Spipo5G0051400 Spipo5G0052500 Spipo5G0053500 Spipo5G0054900 Spipo5G0055100 Spipo5G0055500 Spipo5G0055700
Spipo5G0055800 Spipo5G0056100 Spipo5G0056800 Spipo5G0057400 Spipo5G0058300 Spipo5G0059000 Spipo5G0059400 Spipo5G0061300 Spipo5G0061700 Spipo5G0064700 Spipo5G0064800 Spipo5G0066200 Spipo5G0066500 Spipo5G0066600 Spipo5G0067700 Spipo5G0068400 Spipo5G0069000 Spipo5G0070300 Spipo5G0070700 Spipo5G0070800 Spipo5G0072000 Spipo5G0076100 Spipo5G0077600 Spipo5G0078200 Spipo6G0000200
Spipo6G0001900 Spipo6G0002500 Spipo6G0002700 Spipo6G0005100 Spipo6G0006300 Spipo6G0008100 Spipo6G0008300 Spipo6G0011000 Spipo6G0011400 Spipo6G0012300 Spipo6G0013200 Spipo6G0013400 Spipo6G0014100 Spipo6G0015100 Spipo6G0015300 Spipo6G0015500 Spipo6G0015700 Spipo6G0015800 Spipo6G0016400 Spipo6G0016700 Spipo6G0018000 Spipo6G0018100 Spipo6G0018300 Spipo6G0018400 Spipo6G0018500
Spipo6G0018900 Spipo6G0019500 Spipo6G0019600 Spipo6G0020800 Spipo6G0020900 Spipo6G0021700 Spipo6G0021800 Spipo6G0021900 Spipo6G0022000 Spipo6G0022400 Spipo6G0022500 Spipo6G0022600 Spipo6G0023100 Spipo6G0023300 Spipo6G0023700 Spipo6G0024300 Spipo6G0024700 Spipo6G0024800 Spipo6G0025200 Spipo6G0025500 Spipo6G0025900 Spipo6G0026000 Spipo6G0026400 Spipo6G0026600 Spipo6G0026700
Spipo6G0027600 Spipo6G0027700 Spipo6G0028300 Spipo6G0028400 Spipo6G0028500 Spipo6G0028900 Spipo6G0030000 Spipo6G0033200 Spipo6G0033400 Spipo6G0034300 Spipo6G0034900 Spipo6G0035000 Spipo6G0036000 Spipo6G0037000 Spipo6G0039800 Spipo6G0040500 Spipo6G0040600 Spipo6G0040900 Spipo6G0042000 Spipo6G0045800 Spipo6G0047900 Spipo6G0048100 Spipo6G0050000 Spipo6G0050900 Spipo6G0052500
Spipo6G0052600 Spipo6G0053100 Spipo6G0053200 Spipo6G0053500 Spipo6G0054300 Spipo6G0054700 Spipo6G0054900 Spipo6G0055000 Spipo6G0055200 Spipo6G0055500 Spipo6G0055600 Spipo6G0056600 Spipo6G0057500 Spipo6G0057700 Spipo6G0058000 Spipo6G0058500 Spipo6G0059000 Spipo6G0061400 Spipo6G0063000 Spipo6G0063500 Spipo6G0064500 Spipo6G0064800 Spipo6G0065300 Spipo6G0065500 Spipo6G0065900
Spipo6G0066400 Spipo6G0066700 Spipo6G0066800 Spipo6G0067200 Spipo6G0069600 Spipo6G0070300 Spipo6G0071000 Spipo6G0072200 Spipo6G0075400 Spipo6G0077400 Spipo7G0000100 Spipo7G0000800 Spipo7G0001600 Spipo7G0002600 Spipo7G0002900 Spipo7G0003500 Spipo7G0007700 Spipo7G0007900 Spipo7G0008600 Spipo7G0008700 Spipo7G0008800 Spipo7G0010200 Spipo7G0010700 Spipo7G0010800 Spipo7G0011200
Spipo7G0011300 Spipo7G0011400 Spipo7G0012100 Spipo7G0012200 Spipo7G0013000 Spipo7G0014500 Spipo7G0014900 Spipo7G0017400 Spipo7G0017900 Spipo7G0018700 Spipo7G0018800 Spipo7G0019500 Spipo7G0019800 Spipo7G0021000 Spipo7G0021200 Spipo7G0021500 Spipo7G0021600 Spipo7G0022800 Spipo7G0023100 Spipo7G0023800 Spipo7G0023900 Spipo7G0024600 Spipo7G0025200 Spipo7G0025900 Spipo7G0026100
Spipo7G0026700 Spipo7G0027600 Spipo7G0028300 Spipo7G0029000 Spipo7G0030000 Spipo7G0031600 Spipo7G0032000 Spipo7G0033500 Spipo7G0033600 Spipo7G0033700 Spipo7G0034100 Spipo7G0034200 Spipo7G0034600 Spipo7G0035400 Spipo7G0035500 Spipo7G0036300 Spipo7G0036600 Spipo7G0036900 Spipo7G0037200 Spipo7G0037300 Spipo7G0038100 Spipo7G0038300 Spipo7G0039500 Spipo7G0040200 Spipo7G0040300
Spipo7G0040400 Spipo7G0041000 Spipo7G0042300 Spipo7G0042700 Spipo7G0043500 Spipo7G0045100 Spipo7G0045500 Spipo7G0046900 Spipo7G0047000 Spipo7G0047500 Spipo7G0047900 Spipo7G0048600 Spipo7G0049000 Spipo7G0049900 Spipo7G0050100 Spipo7G0050700 Spipo7G0051600 Spipo7G0053100 Spipo7G0054300 Spipo7G0055600 Spipo7G0056000 Spipo7G0056300 Spipo7G0058400 Spipo7G0068500 Spipo7G0069000
Spipo7G0069600 Spipo7G0069700 Spipo8G0000600 Spipo8G0001000 Spipo8G0001100 Spipo8G0001500 Spipo8G0001800 Spipo8G0001900 Spipo8G0002000 Spipo8G0002200 Spipo8G0002500 Spipo8G0002600 Spipo8G0002700 Spipo8G0003200 Spipo8G0003300 Spipo8G0003400 Spipo8G0003600 Spipo8G0005000 Spipo8G0005800 Spipo8G0006200 Spipo8G0006400 Spipo8G0007900 Spipo8G0008100 Spipo8G0008200 Spipo8G0008400
Spipo8G0008600 Spipo8G0008800 Spipo8G0010100 Spipo8G0010500 Spipo8G0011100 Spipo8G0011200 Spipo8G0011300 Spipo8G0011800 Spipo8G0012300 Spipo8G0012600 Spipo8G0013000 Spipo8G0013200 Spipo8G0013800 Spipo8G0014600 Spipo8G0016000 Spipo8G0016100 Spipo8G0016900 Spipo8G0017200 Spipo8G0017400 Spipo8G0018000 Spipo8G0018300 Spipo8G0019800 Spipo8G0021700 Spipo8G0021800 Spipo8G0022300
Spipo8G0024100 Spipo8G0024500 Spipo8G0026200 Spipo8G0026300 Spipo8G0026700 Spipo8G0027000 Spipo8G0028000 Spipo8G0031400 Spipo8G0031700 Spipo8G0031900 Spipo8G0032100 Spipo8G0032500 Spipo8G0032700 Spipo8G0032900 Spipo8G0034200 Spipo8G0034300 Spipo8G0035400 Spipo8G0035500 Spipo8G0037700 Spipo8G0038200 Spipo8G0038900 Spipo8G0040700 Spipo8G0042200 Spipo8G0042500 Spipo8G0043600
Spipo8G0044800 Spipo8G0044900 Spipo8G0046100 Spipo8G0046400 Spipo8G0047200 Spipo8G0048500 Spipo8G0049700 Spipo8G0049800 Spipo8G0050300 Spipo8G0051300 Spipo8G0051400 Spipo8G0051800 Spipo8G0052100 Spipo8G0054000 Spipo8G0054300 Spipo8G0054400 Spipo8G0058100 Spipo8G0058600 Spipo8G0059000 Spipo8G0060400 Spipo8G0062200 Spipo8G0062400 Spipo8G0063600 Spipo8G0063700 Spipo8G0064000
Spipo8G0064100 Spipo8G0064500 Spipo8G0064700 Spipo8G0064900 Spipo8G0065100 Spipo8G0065200 Spipo8G0067900 Spipo8G0068100 Spipo8G0069000 Spipo8G0071500 Spipo9G0003200 Spipo9G0003700 Spipo9G0004500 Spipo9G0004800 Spipo9G0005700 Spipo9G0006500 Spipo9G0007200 Spipo9G0007600 Spipo9G0007700 Spipo9G0008800 Spipo9G0008900 Spipo9G0009100 Spipo9G0009200 Spipo9G0011200 Spipo9G0011300
Spipo9G0011900 Spipo9G0012900 Spipo9G0013100 Spipo9G0013200 Spipo9G0013700 Spipo9G0015800 Spipo9G0016000 Spipo9G0016200 Spipo9G0017700 Spipo9G0018200 Spipo9G0019400 Spipo9G0021400 Spipo9G0021800 Spipo9G0023800 Spipo9G0023900 Spipo9G0025100 Spipo9G0025300 Spipo9G0025400 Spipo9G0025700 Spipo9G0026500 Spipo9G0026600 Spipo9G0026700 Spipo9G0026900 Spipo9G0028400 Spipo9G0029000
Spipo9G0029400 Spipo9G0030800 Spipo9G0031100 Spipo9G0031400 Spipo9G0031700 Spipo9G0031800 Spipo9G0031900 Spipo9G0032500 Spipo9G0032700 Spipo9G0033900 Spipo9G0036100 Spipo9G0036300 Spipo9G0036500 Spipo9G0037500 Spipo9G0039900 Spipo9G0040900 Spipo9G0041000 Spipo9G0042200 Spipo9G0042500 Spipo9G0043200 Spipo9G0043900 Spipo9G0044200 Spipo9G0045100 Spipo9G0046900 Spipo9G0047200
Spipo9G0048000 Spipo9G0049100 Spipo9G0049600 Spipo9G0050800 Spipo9G0051500 Spipo9G0051800 Spipo9G0052900 Spipo9G0053300 Spipo9G0053500 Spipo9G0053800 Spipo9G0054200 Spipo9G0055600 Spipo9G0055700 Spipo9G0056100 Spipo9G0057600 Spipo9G0058000 Spipo9G0059800 Spipo9G0060000 Spipo9G0060500 Spipo9G0060800 Spipo9G0062500 Spipo9G0063000 Spipo9G0063200 Spipo9G0063300 Spipo9G0063900
Spipo9G0064600 Spipo9G0064700 Spipo9G0065300 Spipo9G0065400 Spipo9G0065600 Spipo9G0065800 Spipo9G0066200 Spipo9G0066300 Spipo9G0068600 Spipo9G0068700 Spipo9G0069000 Spipo9G0069100
